# Lipid metabolism > lipid trafficking > endoplasmic reticulum-plastid lipid transfer > phospholipid transverse translocation > phospholipid scramblase

Organism: Olea europaea
Source: MapMan bin assignment (PLAZA 5.0)

Genes assigned to this bin (1):
- Oeu014983.2

Identifier: 5.8.2.1.2
Parent bin: Lipid metabolism > lipid trafficking > endoplasmic reticulum-plastid lipid transfer > phospholipid transverse translocation
